A KEGG organism pathway
Organism: Aestuariibaculum sp. YM273 (Prokaryotes > Bacteria > Bacteroidota > Aestuariibaculum)
Genes are placed on KEGG's reference pathway by orthology. The organism may not use every step.

[Reaction sequence 1 (genes listed for only part of it)]
1) Propanoyl-CoA => (S)-Methylmalonyl-CoA. Reaction R01859. No gene is listed for this step.
2) (S)-Methylmalonyl-CoA <=> (R)-Methylmalonyl-CoA. (R)-Methylmalonyl-CoA <=> (S)-Methylmalonyl-CoA (R02765, EC 5.1.99.1). Catalysed by methylmalonyl-CoA/ethylmalonyl-CoA epimerase: mce (RBH94_05990).
3) (R)-Methylmalonyl-CoA <=> Succinyl-CoA (R00833, EC 5.4.99.2). Catalysed by methylmalonyl-CoA mutase: scpA (RBH94_10120), RBH94_10130.

[Further reactions]
  L-Leucine <=> 4-Methyl-2-oxopentanoate. L-Leucine + 2-Oxoglutarate <=> 4-Methyl-2-oxopentanoate + L-Glutamate (R01090, EC 2.6.1.42). Catalysed by branched-chain amino acid aminotransferase: RBH94_00530, RBH94_11925.
  4-Methyl-2-oxopentanoate + Thiamin diphosphate => 3-Methyl-1-hydroxybutyl-ThPP. 4-Methyl-2-oxopentanoate + Thiamin diphosphate <=> 3-Methyl-1-hydroxybutyl-ThPP + CO2 (R07601, EC 1.2.4.4). Catalysed by 2-oxoisovalerate dehydrogenase E1 component: RBH94_13410.
  3-Methyl-1-hydroxybutyl-ThPP + Enzyme N6-(lipoyl)lysine <=> [Dihydrolipoyllysine-residue (2-methylpropanoyl)transferase] S-(3-methylbutanoyl)dihydrolipoyllysine + Thiamin diphosphate (R07602, EC 1.2.4.4). Catalysed by 2-oxoisovalerate dehydrogenase E1 component: RBH94_13410.
  Enzyme N6-(dihydrolipoyl)lysine => Enzyme N6-(lipoyl)lysine. Enzyme N6-(dihydrolipoyl)lysine + NAD+ <=> Enzyme N6-(lipoyl)lysine + NADH + H+ (R07618, EC 1.8.1.4). Catalysed by dihydrolipoyl dehydrogenase: lpdA (RBH94_14555), lpdA (RBH94_15540).
  3-Methylcrotonyl-CoA => 3-Methylglutaconyl-CoA. ATP + 3-Methylcrotonyl-CoA + HCO3- <=> ADP + Orthophosphate + 3-Methylglutaconyl-CoA (R04138, EC 6.4.1.4). Catalysed by 3-methylcrotonyl-CoA carboxylase beta subunit: RBH94_11580.
  (S)-3-Hydroxy-3-methylglutaryl-CoA => Acetoacetate. (S)-3-Hydroxy-3-methylglutaryl-CoA <=> Acetyl-CoA + Acetoacetate (R01360, EC 4.1.3.4). Catalysed by hydroxymethylglutaryl-CoA lyase: RBH94_01090.
  3-Methyl-2-oxobutanoic acid + Thiamin diphosphate => 2-Methyl-1-hydroxypropyl-ThPP. 3-Methyl-2-oxobutanoic acid + Thiamin diphosphate <=> 2-Methyl-1-hydroxypropyl-ThPP + CO2 (R07599, EC 1.2.4.4). Catalysed by 2-oxoisovalerate dehydrogenase E1 component: RBH94_13410.
  2-Methyl-1-hydroxypropyl-ThPP + Enzyme N6-(lipoyl)lysine <=> [Dihydrolipoyllysine-residue (2-methylpropanoyl)transferase] S-(2-methylpropanoyl)dihydrolipoyllysine + Thiamin diphosphate (R07600, EC 1.2.4.4). Catalysed by 2-oxoisovalerate dehydrogenase E1 component: RBH94_13410.
  (S)-3-Methyl-2-oxopentanoic acid + Thiamin diphosphate => 2-Methyl-1-hydroxybutyl-ThPP. (S)-3-Methyl-2-oxopentanoic acid + Thiamin diphosphate <=> 2-Methyl-1-hydroxybutyl-ThPP + CO2 (R07603, EC 1.2.4.4). Catalysed by 2-oxoisovalerate dehydrogenase E1 component: RBH94_13410.
  Enzyme N6-(lipoyl)lysine + 2-Methyl-1-hydroxybutyl-ThPP => [Dihydrolipoyllysine-residue (2-methylpropanoyl)transferase] S-(2-methylbutanoyl)dihydrolipoyllysine + Thiamin diphosphate. 2-Methyl-1-hydroxybutyl-ThPP + Enzyme N6-(lipoyl)lysine <=> [Dihydrolipoyllysine-residue (2-methylpropanoyl)transferase] S-(2-methylbutanoyl)dihydrolipoyllysine + Thiamin diphosphate (R07604, EC 1.2.4.4). Catalysed by 2-oxoisovalerate dehydrogenase E1 component: RBH94_13410.
  2-Methylacetoacetyl-CoA => Propanoyl-CoA + Acetyl-CoA. Propanoyl-CoA + Acetyl-CoA <=> CoA + 2-Methylacetoacetyl-CoA (R00927, EC 2.3.1.16). Catalysed by acetyl-CoA acyltransferase: RBH94_10610.
  Acetyl-CoA <=> Acetoacetyl-CoA. 2 Acetyl-CoA <=> CoA + Acetoacetyl-CoA (R00238, EC 2.3.1.16, 2.3.1.9). Catalysed by acetyl-CoA C-acetyltransferase: RBH94_14505; acetyl-CoA acyltransferase: RBH94_10610.
  L-Valine <=> 3-Methyl-2-oxobutanoic acid. L-Valine + 2-Oxoglutarate <=> 3-Methyl-2-oxobutanoic acid + L-Glutamate (R01214, EC 2.6.1.42). Catalysed by branched-chain amino acid aminotransferase: RBH94_00530, RBH94_11925.
  L-Isoleucine <=> (S)-3-Methyl-2-oxopentanoic acid. L-Isoleucine + 2-Oxoglutarate <=> (S)-3-Methyl-2-oxopentanoic acid + L-Glutamate (R02199, EC 2.6.1.42). Catalysed by branched-chain amino acid aminotransferase: RBH94_00530, RBH94_11925.

[Other genes on the map]
  RBH94_05285: CoA transferase subunit
  RBH94_05280: CoA transferase subunit

The pathway described above: Valine, leucine and isoleucine degradation - Aestuariibaculum sp. YM273
KEGG pathway aest00280
Class: Metabolism > Amino acid metabolism
